EMBL GEMs Prevotella falsenii DSM 22864 JCM 15124: 4 hydroxyphenylacetate catabolism
Organism: Prevotella falsenii DSM 22864 JCM 15124
4 reactions and 1 gene.
The model file names no subsystems; reactions are grouped by the subsystem or pathway that their identifiers have in BiGG, VMH, KEGG or MetaCyc, so a group may be only a fragment of its pathway.

1. 4 hydroxyphenylacetate 3 monooxygenase FADH2 (4HOXPACMOF), EC 1.14.14.9
   FADH2 + O2 + 4-Hydroxyphenylacetate => FAD + H2O + 3-4-Dihydroxyphenylacetate  (cytosol)

2. 3 4 dihydroxyphenylacetate 2 3 dioxygenase (DHPDO), EC 1.13.11.15
   O2 + 3-4-Dihydroxyphenylacetate => H+ + 2-Hydroxy-5-carboxymethylmuconate-Semialdehyde  (cytosol)

3. 4 carboxy 2 hydroxymuconate 6 semialdehyde dehydrogenase (CMCMSAD), EC 1.2.1.60
   H2O + NAD+ + 2-Hydroxy-5-carboxymethylmuconate-Semialdehyde => 2 H+ + NADH + 5-Carboxymethyl-2-hydroxymuconate  (cytosol)

4. 5 carboxy 2 oxohept 3 enedioate decarboxylation (OPTCCL)
   H+ + 5-Carboxy-2-oxohept-3-enedioate => CO2 + 2-Hydroxyhepta-2-4-dienedioate  (cytosol)
   Genes: WP_024999155.1